Naphthalene degradation - Desulfolithobacter dissulfuricans
KEGG pathway ddu00626
Organism: Desulfolithobacter dissulfuricans (Prokaryotes > Bacteria > Thermodesulfobacteriota > Desulfolithobacter)
Derived from the reference map by orthology, which does not show that the pathway is active here.
Class: Metabolism > Xenobiotics biodegradation and metabolism

Reactions
- 1-Hydroxymethylnaphthalene => 1-Naphthaldehyde. 1-Hydroxymethylnaphthalene + NAD+ <=> 1-Naphthaldehyde + NADH + H+ (R06917, EC 1.1.1.1). Catalysed by alcohol dehydrogenase, propanol-preferring: GF1_04630.
- (2-Naphthyl)methanol => 2-Naphthaldehyde. (2-Naphthyl)methanol + NAD+ <=> 2-Naphthaldehyde + NADH + H+ (R06927, EC 1.1.1.1). Catalysed by alcohol dehydrogenase, propanol-preferring: GF1_04630.
